Hormone signaling - Pyxicephalus adspersus (African bullfrog)
KEGG pathway pads04081
Organism: Pyxicephalus adspersus (African bullfrog) (Eukaryotes > Animals > Amphibians > Anura)
Derived from the reference map by orthology, which does not show that the pathway is active here.
Only part of this genome's gene assignments is listed here.
Class: Environmental Information Processing > Signaling molecules and interaction

Interactions and regulation (reference wiring, genes placed by orthology)
GNA11 group (GNA11, GNA15, GNB1, GNB4, GNB5, GNG2, GNG3, GNG4, GNG5, GNG7, GNG10, GNG12, GNG13, GNGT2, 140325970 [GNAQ], 140331666 [GNGT1]) activates PLCB4 group (PLCB4, PLCB1, PLCB3, PLCB2).
NPPA activates NPR1.
NPR1 activates 3',5'-Cyclic GMP.
3',5'-Cyclic GMP activates PRKG1/140339254 [PRKG2].
Urodilatin activates NPR1.
140330050 [SST] activates SSTR2/SSTR4/140335097 [SSTR5].
SSTR2/SSTR4/140335097 [SSTR5] activates GNAI1 group (GNAI1, GNAI2, GNAI3, GNB1, GNB4, GNB5, GNG2, GNG3, GNG4, GNG5, GNG7, GNG10, GNG12, GNG13, GNGT2, 140331666 [GNGT1]).
GNAI1 group inhibits ADCY1 group (ADCY1, ADCY3, ADCY4, ADCY5, ADCY6, ADCY7, ADCY8, ADCY9).
ADCY1 group activates 3',5'-Cyclic AMP.
3',5'-Cyclic AMP activates PRKACA/PRKACB.
CRH activates CRHR1/CRHR2.
CRHR1/CRHR2 activates GNA11 group, GNAI1 group and GNAS group (GNAS, GNB1, GNB4, GNB5, GNG2, GNG3, GNG4, GNG5, GNG7, GNG10, GNG12, GNG13, GNGT2, 140331666 [GNGT1]).
GNAS group activates ADCY1 group.
NPPB activates NPR1.
NPPC/140341139 [NPPC] activates NPR2/140327390 [NPR2].
NPR2/140327390 [NPR2] activates 3',5'-Cyclic GMP.
L-Noradrenaline/L-Adrenaline activates ADRA1A/ADRA1B/ADRA1D, ADRA2A group (ADRA2A, ADRA2B, ADRA2C, 140323707 [ADRA2A]) and ADRB1/ADRB2/140323100 [ADRB3].
ADRB1/ADRB2/140323100 [ADRB3] activates GNAS group and GNAI1 group.
ADRA2A group activates GNAI1 group.
ADRA1A/ADRA1B/ADRA1D activates GNA11 group.
HCRTR2 activates GNA11 group and GNAS group.
AGT activates AGTR1/140329578 [AGTR1] and AGTR2.
AGTR2 activates GNAI1 group.
GNAI1 group activates NOS1.
AGTR1/140329578 [AGTR1] activates GNA11 group.
Dopamine activates DRD1/DRD5/140339327 [DRD5], DRD2/DRD4 and the complex of DRD1 + DRD2.
DRD2/DRD4 activates GNAI1 group.
DRD1/DRD5/140339327 [DRD5] activates GNAS group.
DRD1 activates GNA11 group.
DRD1 binds DRD2.
140327840 [OXT] activates OXTR.
OXTR activates GNA11 group.
140327841 [AVP] activates AVPR1A/AVPR1B and AVPR2/140322468 [AVPR2].
AVPR2/140322468 [AVPR2] activates GNA11 group.
AVPR1A/AVPR1B activates GNAS group.
MCHR2 activates GNA11 group and GNAI1 group.
IGF1/IGF2/140340890 [IGF2] activates IGF1R.
IGF1R activates IRS1 group (IRS1, IRS2, IRS4, 140322685 [IRS1]).
IRS1 group activates PIK3CB group (PIK3CB, PIK3CA, PIK3CD, PIK3R2, PIK3R1, PIK3R3).
INS activates INSR.
INSR activates IRS1 group.
GCG/140327571 [GCG] activates GCGR/140334764 [GCGR].
GCGR/140334764 [GCGR] activates GNAS group and GNA11 group.
PDYN activates OPRD1 group (OPRD1, OPRK1, OPRL1, 140329859 [OPRM1]).
OPRD1 group activates GNA11 group and GNAI1 group.
TSHB/CGA activates TSHR.
TSHR activates GNAS group and GNA11 group.
140333135 [GH] activates GHR.
GHR activates JAK2.
JAK2 activates 140325941 [STAT5B].
beta-Endorphin activates OPRD1 group.
EPO activates EPOR.
EPOR activates JAK2.
140336992 [GHRL] activates GHSR/140343993 [GHSR].
GHSR/140343993 [GHSR] activates GNAS group and GNA11 group.
FSHB/CGA activates FSHR.
FSHR activates GNAS group.
3',5'-Cyclic AMP activates RAPGEF3/RAPGEF4.
LHB/CGA activates 140321099 [LHCGR].
140321099 [LHCGR] activates GNAS group and GNA11 group.
alpha-Melanotropin/beta-Melanotropin/gamma-Melanotropin activates MC2R/MC3R/MC4R.
MC2R/MC3R/MC4R activates GNAS group, GNAI1 group and GNA11 group.
Corticotropin activates MC2R/MC3R/MC4R.
140341117 [GUCA2] activates GUCY2C.
GUCY2C activates 3',5'-Cyclic GMP.
CCK activates CCKAR/140323355 [CCKAR].
CCKAR/140323355 [CCKAR] activates GNA11 group and GNA13 group (GNA13, GNB1, GNB4, GNB5, GNG2, GNG3, GNG4, GNG5, GNG7, GNG10, GNG12, GNG13, GNGT2, 140331666 [GNGT1]).
GNA13 group activates RHOA/RHOC/140342957 [RHOA].
GIPR activates GNAS group.
PRL/140341250 [PRL] activates PRLR.
PRLR activates JAK2.
JAK2 activates STAT3/140325941 [STAT5B].
Triiodothyronine activates THRB.
VIP activates VIPR1/140332405 [VIPR1].
VIPR1/140332405 [VIPR1] activates GNAS group, GNAI1 group and GNA11 group.
Triiodothyronine activates ITGAV/ITGB3.
ITGAV/ITGB3 activates PLCB4 group and SRC.
Thyroxine activates ITGAV/ITGB3.
MLN activates MLNR.
AMH activates AMHR2.
AMHR2 activates SMAD1/SMAD9.
AMHR2 binds BMPR1A/BMPR1B.
SMAD1/SMAD9 activates SMAD4/140341919 [SMAD4].
Estradiol-17beta activates ESR1/ESR2.
ESR1/ESR2 activates SRC.
SRC activates PIK3CB group.
PTH1R/140325025 [PTH1R] activates GNA11 group and GNAS group.
ADIPOQ/140326384 [ADIPOQ] activates ADIPOR2/ADIPOR1.
ADIPOR2/ADIPOR1 activates APPL1.
APPL1 activates STK11.
LEP activates LEPR.
LEPR activates JAK2.
140328635 [THPO] activates MPL.
MPL activates JAK2.

Genes
PIK3CB (140328267): phosphatidylinositol-4,5-bisphosphate 3-kinase catalytic subunit alpha/beta/delta [K00922; EC 2.7.1.153]
PIK3CA (140329756): phosphatidylinositol-4,5-bisphosphate 3-kinase catalytic subunit alpha/beta/delta [K00922; EC 2.7.1.153]
PIK3CD (140341327): phosphatidylinositol-4,5-bisphosphate 3-kinase catalytic subunit alpha/beta/delta [K00922; EC 2.7.1.153]
DIO1 (140336518): type I thyroxine 5'-deiodinase [K01562; EC 1.21.99.4]
PIK3R2 (140326491): phosphoinositide-3-kinase regulatory subunit alpha/beta/delta [K02649]
PIK3R1 (140334169): phosphoinositide-3-kinase regulatory subunit alpha/beta/delta [K02649]
PIK3R3 (140336280): phosphoinositide-3-kinase regulatory subunit alpha/beta/delta [K02649]
ADRA1A (140324530): adrenergic receptor alpha-1A [K04135]
ADRA1B (140323402): adrenergic receptor alpha-1B [K04136]
ADRA1D (140327291): adrenergic receptor alpha-1D [K04137]
140323707: adrenergic receptor alpha-2A [K04138]
ADRA2A (140339507): adrenergic receptor alpha-2A [K04138]
ADRA2B (140324753): adrenergic receptor alpha-2B [K04139]
ADRA2C (140327221): adrenergic receptor alpha-2C [K04140]
ADRB1 (140339670): adrenergic receptor beta-1 [K04141]
ADRB2 (140323682): adrenergic receptor beta-2 [K04142]
140323100: adrenergic receptor beta-3 [K04143]
DRD1 (140323660): dopamine receptor D1 [K04144]
DRD2 (140340833): dopamine receptor D2 [K04145]
DRD4 (140337839): dopamine receptor D4 [K04147]
AGTR1 (140328365): angiotensin II receptor type 1 [K04166]
140329578: angiotensin II receptor type 1 [K04166]
AGTR2 (140344086): angiotensin II receptor type 2 [K04167]
140323355: cholecystokinin A receptor [K04194]
CCKAR (140327140): cholecystokinin A receptor [K04194]
MC2R (140331994): melanocortin 2 receptor [K04200]
MC3R (140332447): melanocortin 3 receptor [K04201]
MC4R (140332024): melanocortin 4 receptor [K04202]
OPRD1 (140337296): delta-type opioid receptor [K04213]
OPRK1 (140330789): kappa-type opioid receptor [K04214]
140329859: mu-type opioid receptor [K04215]
OPRL1 (140333016): nociceptin receptor [K04216]
SSTR2 (140325564): somatostatin receptor 2 [K04218]
SSTR4 (140329416): somatostatin receptor 4 [K04220]
140335097: somatostatin receptor 5 [K04221]
AVPR1A (140323819): arginine vasopressin receptor 1A [K04226]
AVPR1B (140322450): arginine vasopressin receptor 1B [K04227]
140322468: arginine vasopressin receptor 2 [K04228]
AVPR2 (140343626): arginine vasopressin receptor 2 [K04228]
OXTR (140336983): oxytocin receptor [K04229]
HCRTR2 (140328681): hypocretin (orexin) receptor 2 [K04239]
FSHR (140329439): follicle stimulating hormone receptor [K04247]
140321099: lutropin-choriogonadotropic hormone receptor-like [K04248]
TSHR (140342113): thyrotropin receptor [K04249]
GHSR (140330040): growth hormone secretagogue receptor [K04284]
140343993: growth hormone secretagogue receptor [K04284]
PRKACA (140323007): protein kinase A [K04345; EC 2.7.11.11]
PRKACB (140336444): protein kinase A [K04345; EC 2.7.11.11]
GNG12 (140336393): guanine nucleotide-binding protein G(I)/G(S)/G(O) subunit gamma-12 [K04347]
RAPGEF4 (140335600): Rap guanine nucleotide exchange factor 4 [K04351]
JAK2 (140326029): Janus kinase 2 [K04447; EC 2.7.10.2]
SMAD4 (140334242): mothers against decapentaplegic homolog 4 [K04501]
140341919: mothers against decapentaplegic homolog 4 [K04501]
RHOA (140336869): Ras homolog gene family, member A [K04513]
RHOC (140340526): Ras homolog gene family, member A [K04513]
140342957: Ras homolog gene family, member A [K04513]
INS (140338531): insulin [K04526]
INSR (140326252): insulin receptor [K04527; EC 2.7.10.1]
GNB1 (140341084): guanine nucleotide-binding protein G(I)/G(S)/G(T) subunit beta-1 [K04536]
GNB4 (140328493): guanine nucleotide-binding protein subunit beta-4 [K04538]
GNB5 (140324461): guanine nucleotide-binding protein subunit beta-5 [K04539]
GNG3 (140337790): guanine nucleotide-binding protein G(I)/G(S)/G(O) subunit gamma-3 [K04540]
GNG4 (140329048): guanine nucleotide-binding protein G(I)/G(S)/G(O) subunit gamma-4 [K04541]
GNG5 (140336450): guanine nucleotide-binding protein G(I)/G(S)/G(O) subunit gamma-5 [K04542]
GNG7 (140326428): guanine nucleotide-binding protein G(I)/G(S)/G(O) subunit gamma-7 [K04543]
GNG10 (140326161): guanine nucleotide-binding protein G(I)/G(S)/G(O) subunit gamma-10 [K04545]
GNG13 (140335101): guanine nucleotide-binding protein G(I)/G(S)/G(O) subunit gamma-13 [K04547]
140331666: guanine nucleotide-binding protein G(T) subunit gamma-T1 [K04548]
GNGT2 (140332471): guanine nucleotide-binding protein G(I)/G(S)/G(O) subunit gamma-T2 [K04549]
CRHR1 (140333129): corticotropin releasing hormone receptor 1 [K04578]
CRHR2 (140331722): corticotropin releasing hormone receptor 2 [K04579]
GIPR (140344176): gastric inhibitory polypeptide receptor [K04580]
GCGR (140325532): glucagon receptor [K04583]
140334764: glucagon receptor [K04583]
140325025: parathyroid hormone receptor 1 [K04585]
PTH1R (140331755): parathyroid hormone receptor 1 [K04585]
VIPR1 (140331730): vasoactive intestinal peptide receptor 1 [K04589]
140332405: vasoactive intestinal peptide receptor 1 [K04589]
GNAI1 (140324129): guanine nucleotide-binding protein G(i) subunit alpha [K04630]
GNAI2 (140336900): guanine nucleotide-binding protein G(i) subunit alpha [K04630]
GNAI3 (140339065): guanine nucleotide-binding protein G(i) subunit alpha [K04630]
GNAS (140333089): guanine nucleotide-binding protein G(s) subunit alpha [K04632]
140325970: guanine nucleotide-binding protein G(q) subunit alpha [K04634]
GNA11 (140326282): guanine nucleotide-binding protein subunit alpha-11 [K04635]
GNA15 (140326278): guanine nucleotide-binding protein subunit alpha-15 [K04637]
GNA13 (140332851): guanine nucleotide-binding protein subunit alpha-13 [K04639]
AMH (140327725): anti-mullerian hormone [K04665]
AMHR2 (140326947): anti-mullerian hormone receptor type-2 [K04672; EC 2.7.11.30]
BMPR1A (140338853): bone morphogenetic protein receptor type-1A [K04673; EC 2.7.11.30]
SMAD1 (140326886): mothers against decapentaplegic homolog 1 [K04676]
STAT3 (140325930): signal transducer and activator of transcription 3 [K04692]
MCHR2 (140328823): melanin-concentrating hormone receptor 2 [K05054]
LEPR (140336375): leptin receptor [K05062]
EPOR (140322882): erythropoietin receptor [K05079]
GHR (140334336): growth hormone receptor [K05080]
PRLR (140334295): prolactin receptor [K05081]
MPL (140337120): thrombopoietin receptor [K05082]
IGF1R (140324625): insulin-like growth factor 1 receptor [K05087; EC 2.7.10.1]
CCK (140331340): cholecystokinin [K05226]
POMC (140327962): proopiomelanocortin [K05228]
140330050: somatostatin-1 [K05237]
140327841: arginine vasopressin [K05242]
140327840: oxytocin-neurophysin 1 [K05243]
FSHB (140338573): follitropin subunit beta [K05250]
TSHB (140340963): thyrotropin subunit beta [K05251]
140327842: gonadotropin-releasing hormone [K05252]
TRH (140337005): thyrotropin-releasing hormone [K05253]
140336992: ghrelin [K05254]
CRH (140321106): corticotropin-releasing hormone [K05256]
140327571: glucagon [K05259]
GCG (140334541): glucagon [K05259]
VIP (140330114): vasoactive intestinal peptide [K05264]
MLN (140338390): motilin [K05265]
MLNR (140325466): motilin receptor [K05266]
LEP (140322148): leptin [K05424]
EPO (140322676): erythropoietin [K05437]
140333135: growth hormone [K05438]
PRL (140332000): prolactin [K05439]
140341250: prolactin [K05439]
IGF1 (140323785): insulin-like growth factor 1 [K05459]
SRC (140325738): tyrosine-protein kinase Src [K05704; EC 2.7.10.2]
DRD5 (140327184): dopamine receptor D5 [K05840]
140339327: dopamine receptor D5 [K05840]
PLCB4 (140329393): phosphatidylinositol phospholipase C, beta [K05858; EC 3.1.4.11]
PLCB1 (140329396): phosphatidylinositol phospholipase C, beta [K05858; EC 3.1.4.11]
PLCB3 (140337692): phosphatidylinositol phospholipase C, beta [K05858; EC 3.1.4.11]
PLCB2 (140342615): phosphatidylinositol phospholipase C, beta [K05858; EC 3.1.4.11]
ITGAV (140344556): integrin alpha-V [K06487]
ITGB3 (140333145): integrin beta 3 [K06493]
140328635: thrombopoietin [K06854]
IRS2 (140331174): insulin receptor substrate 2 [K07187]
IRS4 (140344499): insulin receptor substrate 2 [K07187]
140326384: adiponectin [K07296]
ADIPOQ (140328272): adiponectin [K07296]
ADIPOR2 (140323184): adiponectin receptor [K07297]
ADIPOR1 (140338210): adiponectin receptor [K07297]
STK11 (140326329): serine/threonine-protein kinase 11 [K07298; EC 2.7.11.1]
PRKG1 (140338921): cGMP-dependent protein kinase 1 [K07376; EC 2.7.11.12]
GNG2 (140341941): guanine nucleotide-binding protein G(I)/G(S)/G(O) subunit gamma-2 [K07826]
RAPGEF3 (140327227): Rap guanine nucleotide exchange factor 3 [K08014]
ADCY1 (140331235): adenylate cyclase 1 [K08041; EC 4.6.1.1]
ADCY3 (140327963): adenylate cyclase 3 [K08043; EC 4.6.1.1]
ADCY4 (140333489): adenylate cyclase 4 [K08044; EC 4.6.1.1]
ADCY5 (140335345): adenylate cyclase 5 [K08045; EC 4.6.1.1]
ADCY6 (140329243): adenylate cyclase 6 [K08046; EC 4.6.1.1]
ADCY7 (140338509): adenylate cyclase 7 [K08047; EC 4.6.1.1]
ADCY8 (140330495): adenylate cyclase 8 [K08048; EC 4.6.1.1]
ADCY9 (140335177): adenylate cyclase 9 [K08049; EC 4.6.1.1]
SLC16A10 (140328874): MFS transporter, MCT family, solute carrier family 16 (monocarboxylic acid transporters), member 10 [K08187]
THRB (140331406): thyroid hormone receptor beta [K08362]
LHB (140340645): lutropin subunit beta [K08521]
CGA (140330062): glycoprotein hormones alpha chain [K08522]
ESR1 (140329166): estrogen receptor alpha [K08550]
ESR2 (140342341): estrogen receptor beta [K08551]
APPL1 (140337251): DCC-interacting protein 13 alpha [K08733]
SLCO1C1 (140323116): solute carrier organic anion transporter family, member 1C [K08747]
AGT (140329119): angiotensinogen [K09821]
140325941: signal transducer and activator of transcription 5B [K11224]
GUCY2C (140336843): heat-stable enterotoxin receptor [K12320; EC 4.6.1.2]
NPR1 (140341724): atrial natriuretic peptide receptor 1 [K12323; EC 4.6.1.2]
140327390: atrial natriuretic peptide receptor 2 [K12324; EC 4.6.1.2]
NPR2 (140332368): atrial natriuretic peptide receptor 2 [K12324; EC 4.6.1.2]
NPPA (140340540): natriuretic peptide A [K12334]
NPPB (140341030): natriuretic peptide B [K12335]
NPPC (140328586): natriuretic peptide C [K12336]
140341139: natriuretic peptide C [K12336]
NOS1 (140333925): nitric-oxide synthase, brain [K13240; EC 1.14.13.39]
BMPR1B (140326727): bone morphogenetic protein receptor type-1B [K13578; EC 2.7.11.30]
IGF2 (140337880): (RefSeq) insulin-like growth factor 2 isoform X1 [K13769]
140340890: insulin-like growth factor 3.L [K13769]
140331646: solute carrier family 40 (iron-regulated transporter), member 1 [K14685]
140332164: solute carrier family 40 (iron-regulated transporter), member 1 [K14685]
SLC40A1 (140335837): solute carrier family 40 (iron-regulated transporter), member 1 [K14685]
HEPHL1 (140324591): hephaestin [K14735; EC 1.16.3.1]
PDYN (140332991): proenkephalin B (prodynorphin) [K15840]
140322685: insulin receptor substrate 1 [K16172]
IRS1 (140328386): insulin receptor substrate 1 [K16172]
SMAD9 (140325914): mothers against decapentaplegic homolog 9 [K16791]
DIO2 (140341950): type II thyroxine 5'-deiodinase [K17904; EC 1.21.99.4]
140339254: cGMP-dependent protein kinase 2 [K19477; EC 2.7.11.12]
140341117: guanylate cyclase activator 2 [K25556]
